RNA biosynthesis > RNA polymerase II-dependent transcription > transcription initiation > TFIIe basal transcription factor heterodimer > subunit beta
Hordeum vulgare, MapMan bin assignment (PLAZA 5.0)

Identifier: 15.3.3.3.2
Parent bin: RNA biosynthesis > RNA polymerase II-dependent transcription > transcription initiation > TFIIe basal transcription factor heterodimer

Genes assigned to this bin (3):
- Horvu_MOREX_3H01G041200
- Horvu_MOREX_6H01G389800
- Horvu_MOREX_4H01G441800
